Organism: Aestuariibaculum suncheonense. Proteins placed by automatic annotation (unreviewed entries).

Sub-pathway: (S)-tetrahydrodipicolinate from L-aspartate
Step 1 of 4: aspartate kinase (EC 2.7.2.4). Genes: ICJ84_01095 (A0A8J6Q1L9), ICJ84_14025 (A0A8J6QHG6)
  L-aspartate + ATP = 4-phospho-L-aspartate + ADP [RHEA:23776]
Step 1 of 4: aspartate kinase (EC 2.7.2.4); homoserine dehydrogenase (EC 1.1.1.3). Genes: thrA (ICJ84_12100, A0A8J6QWJ3), thrA (ICJ84_05910, A0A8J6UB07)
  L-aspartate + ATP = 4-phospho-L-aspartate + ADP [RHEA:23776]
  L-homoserine + NAD(+) = L-aspartate 4-semialdehyde + NADH + H(+) [RHEA:15757]
  L-homoserine + NADP(+) = L-aspartate 4-semialdehyde + NADPH + H(+) [RHEA:15761]
Step 2 of 4: aspartate-semialdehyde dehydrogenase (EC 1.2.1.11). Genes: asd (ICJ84_15170, A0A8J6UMA9)
  L-aspartate 4-semialdehyde + phosphate + NADP(+) = 4-phospho-L-aspartate + NADPH + H(+) [RHEA:24284]
Step 3 of 4: 4-hydroxy-tetrahydrodipicolinate synthase (EC 4.3.3.7). Genes: dapA (ICJ84_10910, A0A8J6UHQ8)
  L-aspartate 4-semialdehyde + pyruvate = (2S,4S)-4-hydroxy-2,3,4,5-tetrahydrodipicolinate + H2O + H(+) [RHEA:34171]
Step 4 of 4: 4-hydroxy-tetrahydrodipicolinate reductase (EC 1.17.1.8). Genes: dapB (ICJ84_13745, A0A8J6QA97)
  (S)-2,3,4,5-tetrahydrodipicolinate + NADP(+) + H2O = (2S,4S)-4-hydroxy-2,3,4,5-tetrahydrodipicolinate + NADPH + H(+) [RHEA:35331]
  (S)-2,3,4,5-tetrahydrodipicolinate + NAD(+) + H2O = (2S,4S)-4-hydroxy-2,3,4,5-tetrahydrodipicolinate + NADH + H(+) [RHEA:35323]

Sub-pathway: DL-2,6-diaminopimelate from LL-2,6-diaminopimelate
Step 1 of 1: diaminopimelate epimerase (EC 5.1.1.7). Genes: dapF (ICJ84_11010, A0A8J6Q867)
  (2S,6S)-2,6-diaminopimelate = meso-2,6-diaminopimelate [RHEA:15393]

Sub-pathway: L-lysine from DL-2,6-diaminopimelate
Step 1 of 1: diaminopimelate decarboxylase (EC 4.1.1.20). Genes: lysA (ICJ84_05590, A0A8J6UAJ0)
  meso-2,6-diaminopimelate + H(+) = L-lysine + CO2 [RHEA:15101]

Pathway: L-lysine biosynthesis via DAP pathway (amino-acid biosynthesis) in Aestuariibaculum suncheonense.
